Hypericibacter-adhaerens (paromita98/RECONSTRUCTION-OF-GENOME-SCALE-METABOLIC-MODEL): L-methionine biosynthesis I
Organism: Hypericibacter adhaerens
19 reactions and 15 genes.

1. Succinyl-CoA:L-homoserine O-succinyltransferase (rxn01304_c0), EC 2.3.1.46
   Succinyl-CoA + L-Homoserine → CoA + O-Succinyl-L-homoserine  (cytosol)
   Genes: NZ_CP042582_1_1949283_1948372 or NZ_CP042582_1_4785916_4785059 or NZ_CP042582_1_4958199_4959284

2. O-Succinyl-L-homoserine succinate-lyase (adding cysteine) (rxn01816_c0), EC 2.5.1.48
   H+ + Succinate + Cystathionine ⇌ L-Cysteine + O-Succinyl-L-homoserine  (cytosol)
   Genes: NZ_CP042582_1_2001709_2000567 or NZ_CP042582_1_2345528_2344353 or NZ_CP042582_1_3414668_3413556

3. L-Cysteine hydrogen-sulfide-lyase (deaminating; pyruvate-forming) (rxn00566_c0), EC 4.4.1.1, 4.2.1.15
   H2O + L-Cysteine → H+ + Pyruvate + NH3 + H2S  (cytosol)
   Genes: NZ_CP042582_1_2001682_2000567 or NZ_CP042582_1_2053020_2051755 or NZ_CP042582_1_2345507_2344350 or NZ_CP042582_1_3045948_3047219 or NZ_CP042582_1_3414638_3413553 or NZ_CP042582_1_4412804_4411545 or NZ_CP042582_1_4787414_4786149 or NZ_CP042582_1_4916382_4915231

4. L-Cystine L-Cysteine-lyase (deaminating) (rxn01735_c0), EC 4.4.1.1, 4.2.1.15
   H2O + L-Cystine ⇌ Pyruvate + NH3 + Thiocysteine  (cytosol)
   Genes: NZ_CP042582_1_2001682_2000567 or NZ_CP042582_1_2053020_2051755 or NZ_CP042582_1_2345507_2344350 or NZ_CP042582_1_3045948_3047219 or NZ_CP042582_1_3414638_3413553 or NZ_CP042582_1_4412804_4411545 or NZ_CP042582_1_4787414_4786149 or NZ_CP042582_1_4916382_4915231

5. O4-succinyl-L-homoserine:hydrogen sulfide S-(3-amino-3-carboxypropyl)transferase (rxn05957_c0), EC 2.5.1.48
   H2S + O-Succinyl-L-homoserine ⇌ Succinate + Homocysteine  (cytosol)
   Genes: NZ_CP042582_1_2001709_2000567 or NZ_CP042582_1_2345528_2344353 or NZ_CP042582_1_3414668_3413556

6. O4-succinyl-L-homoserine:L-selenocysteine Se-(3-amino-3-carboxypropyl)transferase (rxn03383_c0), EC 2.5.1.48
   Selenocysteine + O-Succinylhomoserine ⇌ H+ + Succinate + Selenocystathionine  (cytosol)
   Genes: NZ_CP042582_1_2001709_2000567 or NZ_CP042582_1_2345528_2344353 or NZ_CP042582_1_3414668_3413556

7. O-Succinyl-L-homoserine succinate-lyase (adding cysteine) (rxn15395_c0), EC 2.5.1.48
   L-Cysteine + O-Succinyl-L-homoserine ⇌ H+ + Succinate + (2R)-2-azaniumyl-4-{[(2R)-2-azaniumyl-2-carboxylatoethyl]sulfanyl}butanoate  (cytosol)
   Genes: NZ_CP042582_1_2001709_2000567 or NZ_CP042582_1_2345528_2344353 or NZ_CP042582_1_3414668_3413556

8. L-cystathionine L-homocysteine-lyase (deaminating; pyruvate-forming) (rxn15166_c0), EC 4.4.1.13, 4.4.1.6, 4.4.1.8
   H2O + (2R)-2-azaniumyl-4-{[(2R)-2-azaniumyl-2-carboxylatoethyl]sulfanyl}butanoate → Pyruvate + NH3 + Homocysteine  (cytosol)
   Genes: NZ_CP042582_1_2762627_2763820

9. 5-Methyltetrahydropteroyltri-L-glutamate:L-homocysteine S-methyltransferase (rxn03052_c0), EC 2.1.1.14
   Homocysteine + 5-Methyltetrahydropteroyltri-L-glutamate → L-Methionine + Tetrahydropteroyltri-L-glutamate  (cytosol)

10. 5-methyltetrahydropteroyltri-L-glutamate:L-selenohomocysteine Se-methyltransferase (rxn16206_c0), EC 2.1.1.14
   5-Methyltetrahydropteroyltri-L-glutamate + Selenohomocysteine ⇌ Tetrahydropteroyltri-L-glutamate + Selenomethionine  (cytosol)

11. Selenocystathionine L-homocysteine-lyase (deaminating) (rxn03379_c0), EC 4.4.1.13, 4.4.1.6, 4.4.1.8
   H2O + Selenocystathionine → Pyruvate + NH3 + Selenohomocysteine  (cytosol)
   Genes: NZ_CP042582_1_2762627_2763820

12. O-Acetylhomoserine succinate-lyase (adding cysteine) (rxn03382_c0), EC 2.5.1.48
   Selenocysteine + O-Acetylhomoserine ⇌ H+ + Acetate + Selenocystathionine  (cytosol)
   Genes: NZ_CP042582_1_2001709_2000567 or NZ_CP042582_1_2345528_2344353 or NZ_CP042582_1_3414668_3413556

13. O-Acetyl-L-homoserine succinate-lyase (adding cysteine) (rxn02302_c0), EC 2.5.1.48
   O-Acetyl-L-homoserine + L-Cysteine ⇌ H+ + Acetate + Cystathionine  (cytosol)
   Genes: NZ_CP042582_1_2001709_2000567 or NZ_CP042582_1_2345528_2344353 or NZ_CP042582_1_3414668_3413556

14. Cystathionine L-homocysteine-lyase (deaminating) (rxn00950_c0), EC 4.4.1.13, 4.4.1.6, 4.4.1.8
   H2O + Cystathionine → Pyruvate + NH3 + Homocysteine  (cytosol)
   Genes: NZ_CP042582_1_2762627_2763820

15. O-phosphorylhomoserine:selenocysteine Se-(3-amino-3-carboxypropyl)transferase (rxn06820_c0), EC 2.5.1.48
   Selenocysteine + O-Phosphorylhomoserine ⇌ Phosphate + H+ + Selenocystathionine  (cytosol)
   Genes: NZ_CP042582_1_2001709_2000567 or NZ_CP042582_1_2345528_2344353 or NZ_CP042582_1_3414668_3413556

16. O-succinylhomoserine lyase (methanethiol) (rxn09948_c0), EC 2.5.1.48
   MTTL + O-Succinyl-L-homoserine → H+ + L-Methionine + Succinate  (cytosol)
   Genes: NZ_CP042582_1_2001709_2000567 or NZ_CP042582_1_2345528_2344353 or NZ_CP042582_1_3414668_3413556

17. S-Alkyl-L-cysteine alkylthiol-lyase (deaminating) (rxn06282_c0), EC 4.4.1.13, 4.4.1.6, 4.4.1.8
   H2O + H+ + S-Alkyl-L-cysteine → Pyruvate + NH3 + Alkyl thiol  (cytosol)
   Genes: NZ_CP042582_1_2762627_2763820

18. RS-CH2-CH(NH3+)COO- thiol-lyase (deaminating) (rxn06404_c0), EC 4.4.1.13, 4.4.1.6, 4.4.1.8
   H2O + H+ + S-Aryl-L-cysteine → Pyruvate + NH3 + RSH  (cytosol)
   Genes: NZ_CP042582_1_2762627_2763820

19. O-phosphorylhomoserine:selenocysteine Se-(3-amino-3-carboxypropyl)transferase (rxn15500_c0), EC 2.5.1.48
   O-Phospho-L-homoserine + Selenocysteine → Phosphate + Selenocystathionine  (cytosol)
   Genes: NZ_CP042582_1_2001709_2000567 or NZ_CP042582_1_2345528_2344353 or NZ_CP042582_1_3414668_3413556

Genes: NZ_CP042582_1_2001682_2000567, NZ_CP042582_1_2053020_2051755, NZ_CP042582_1_2345507_2344350, NZ_CP042582_1_3045948_3047219, NZ_CP042582_1_3414638_3413553, NZ_CP042582_1_4412804_4411545, NZ_CP042582_1_4787414_4786149, NZ_CP042582_1_4916382_4915231, NZ_CP042582_1_2762627_2763820, NZ_CP042582_1_1949283_1948372, NZ_CP042582_1_4785916_4785059, NZ_CP042582_1_4958199_4959284, NZ_CP042582_1_2001709_2000567, NZ_CP042582_1_2345528_2344353, NZ_CP042582_1_3414668_3413556